# Bacterial secretion system - Sulfuricella denitrificans
KEGG pathway sdr03070
Organism: Sulfuricella denitrificans (Prokaryotes > Bacteria > Betaproteobacteria > Sulfuricella)
Projected from a reference pathway through KEGG orthologs, so not all of it need apply to this organism.
Class: Environmental Information Processing > Membrane transport

Genes
SCD_n02918: TolC family type I secretion outer membrane protein [K12340]
SCD_n03082: RND family efflux pump outer membrane protein [K12340]
SCD_n01438: hypothetical protein [K12340]
SCD_n01314: type II and III secretion system protein [K02453]
SCD_n02814: type II secretory pathway, component HofQ [K02453]
SCD_n01313: hypothetical protein [K02452]
SCD_n01316: general secretion pathway protein F [K02455]
SCD_n02808: type II secretion system F domain protein [K02455]
SCD_n01318: general secretion pathway protein G [K02456]
SCD_n02807: general secretion pathway protein G [K02456]
SCD_n02815: N-terminal methylation site [K02456]
SCD_n02816: type II secretion system protein G [K02456]
SCD_n01319: general secretion pathway protein H [K02457]
SCD_n01320: general secretion pathway protein I [K02458]
SCD_n01321: general secretion pathway protein J [K02459]
SCD_n01322: general secretion pathway protein K [K02460]
SCD_n01323: hypothetical protein [K02461]
SCD_n01324: hypothetical protein [K02462]
SCD_n00030: type II secretory pathway, ATPase PulE/Tfp pilus assembly pathway, ATPase PilB [K02454; EC 7.4.2.8]
SCD_n01315: general secretory pathway protein E [K02454; EC 7.4.2.8]
SCD_n02809: type II secretion system protein E [K02454; EC 7.4.2.8]
SCD_n02208: protein-export membrane protein, SecD/SecF family [K03072]
secF (SCD_n02207): preprotein translocase subunit SecF [K03074]
secE (SCD_n00612): preprotein translocase subunit SecE [K03073]
secG (SCD_n00937): preprotein translocase subunit SecG [K03075]
secY (SCD_n00645): preprotein translocase subunit SecY [K03076]
SCD_n02209: preprotein translocase subunit YajC [K03210]
SCD_n03033: 60 kDa inner membrane insertion protein [K03217]
secA (SCD_n02474): preprotein translocase subunit SecA [K03070; EC 7.4.2.8]
SCD_n02638: signal recognition particle-docking protein FtsY [K03110]
SCD_n02690: preprotein translocase subunit SecB [K03071]
SCD_n02462: signal recognition particle protein [K03106; EC 3.6.5.4]
SCD_n00595: twin arginine-targeting protein translocase, TatA/E family [K03116]
SCD_n00596: putative Sec-independent protein translocase [K03117]
SCD_n00597: Sec-independent protein translocase TatC [K03118]
